One subsystem of EMBL GEMs Microbacterium yannicii PS01, a genome-scale metabolic model of Microbacterium yannicii PS01: 8 reactions and 5 genes.
The model file names no subsystems; reactions are grouped by the subsystem or pathway that their identifiers have in BiGG, VMH, KEGG or MetaCyc, so a group may be only a fragment of its pathway.

- H2O + NAD+ + Propanal → 2 H+ + NADH + Propionate (n-C3:0) in the cytosol. Aldehyde dehydrogenase  propanal  NAD, encoded by WP_019182161.1.
- H2O + Formamide → Formate + Ammonium in the cytosol. FORAMD (EC 3.5.1.49), no gene assigned.
- 2 Glyoxylate + H+ → CO2 + 2 Hydroxy 3 oxopropanoate in the cytosol. Glyoxalate carboligase (EC 4.1.1.47), encoded by WP_040569346.1.
- (R)-Glycerate + NAD+ ⇌ H+ + NADH + 2 Hydroxy 3 oxopropanoate in the cytosol. 2 hydroxy 3 oxopropionate reductase  NAD (EC 1.1.1, 1.1.1.60), no gene assigned.
- 3 H2O + Alpha L Arabinan → 3 L-Arabinose in the extracellular space. Alpha N arabinofuranosidase, encoded by WP_019181813.1.
- 2 H2O + Dextrin → 2 D-Glucose in the cytosol. Maltodextrin glucosidase  dextrin, encoded by WP_051008108.1.
- Beta D glucose 6 phosphate ⇌ Beta D Glucose 1 phosphate in the cytosol. B phosphoglucomutase (EC 5.4.2.6), no gene assigned.
- H+ + L-tartrate → CO2 + (R)-Glycerate in the cytosol. Tartrate decarboxylase (EC 4.1.1.73), encoded by WP_019180183.1.

Genes: WP_019182161.1, WP_040569346.1, WP_019181813.1, WP_051008108.1, WP_019180183.1

Subsystem: Carbohydrates and related molecules